Organism: Streptococcus massiliensis. Proteins placed by automatic annotation (unreviewed entries).

Sub-pathway: AMP from IMP
Step 1 of 2: adenylosuccinate synthase (EC 6.3.4.4). Genes: purA (NCTC13765_01677, A0A380KYT9)
  IMP + L-aspartate + GTP = N(6)-(1,2-dicarboxyethyl)-AMP + GDP + phosphate + 2 H(+) [RHEA:15753]
Step 2 of 2: adenylosuccinate lyase (EC 4.3.2.2). Genes: purB (NCTC13765_01507, A0A380KZL6)
  (2S)-2-[5-amino-1-(5-phospho-beta-D-ribosyl)imidazole-4-carboxamido]succinate = 5-amino-1-(5-phospho-beta-D-ribosyl)imidazole-4-carboxamide + fumarate [RHEA:23920]
  N(6)-(1,2-dicarboxyethyl)-AMP = fumarate + AMP [RHEA:16853]

Pathway: AMP biosynthesis via de novo pathway (purine metabolism) in Streptococcus massiliensis.
